EMBL GEMs Rhizobium gallicum bv gallicum R602: Transport, Inner Membrane (part 1 of 2)
Organism: Rhizobium gallicum bv gallicum R602
157 reactions and 155 genes.
The model file names no subsystems; reactions are grouped by the subsystem or pathway that their identifiers have in BiGG, VMH, KEGG or MetaCyc, so a group may be only a fragment of its pathway.

reaction | equation | compartment | EC | gene rule | PMID
2AGPE120tipp: 2-Acyl-sn-glycero-3-phosphoethanolamine (n-C12:0) transporter via facilitated diffusion (periplasm) | 2-Acyl-sn-glycero-3-phosphoethanolamine (n-C12:0) [periplasm] → 2-Acyl-sn-glycero-3-phosphoethanolamine (n-C12:0) [cytosol] | several | - | - | -
2AGPE140tipp: 2-Acyl-sn-glycero-3-phosphoethanolamine (n-C14:0) transporter via facilitated diffusion (periplasm) | 2-Acyl-sn-glycero-3-phosphoethanolamine (n-C14:0) [periplasm] → 2-Acyl-sn-glycero-3-phosphoethanolamine (n-C14:0) [cytosol] | several | - | - | -
2AGPE141tipp: 2-Acyl-sn-glycero-3-phosphoethanolamine (n-C14:1) transporter via facilitated diffusion (periplasm) | 2-Acyl-sn-glycero-3-phosphoethanolamine (n-C14:1) [periplasm] → 2-Acyl-sn-glycero-3-phosphoethanolamine (n-C14:1) [cytosol] | several | - | - | -
2AGPE161tipp: 2-Acyl-sn-glycero-3-phosphoethanolamine (n-C16:1) transporter via facilitated diffusion (periplasm) | 2-Acyl-sn-glycero-3-phosphoethanolamine (n-C16:1) [periplasm] → 2-Acyl-sn-glycero-3-phosphoethanolamine (n-C16:1) [cytosol] | several | - | - | -
2AGPE181tipp: 2-Acyl-sn-glycero-3-phosphoethanolamine (n-C18:1) transporter via facilitated diffusion (periplasm) | 2-Acyl-sn-glycero-3-phosphoethanolamine (n-C18:1) [periplasm] → 2-Acyl-sn-glycero-3-phosphoethanolamine (n-C18:1) [cytosol] | several | - | - | -
2AGPG120tipp: 2-Acyl-sn-glycero-3-phosphoglycerol (n-C12:0) transporter via facilitated diffusion (periplasm) | 2-Acyl-sn-glycero-3-phosphoglycerol (n-C12:0) [periplasm] → 2-Acyl-sn-glycero-3-phosphoglycerol (n-C12:0) [cytosol] | several | - | - | -
2AGPG140tipp: 2-Acyl-sn-glycero-3-phosphoglycerol (n-C14:0) transporter via facilitated diffusion (periplasm) | 2-Acyl-sn-glycero-3-phosphoglycerol (n-C14:0) [periplasm] → 2-Acyl-sn-glycero-3-phosphoglycerol (n-C14:0) [cytosol] | several | - | - | -
2AGPG141tipp: 2-Acyl-sn-glycero-3-phosphoglycerol (n-C14:1) transporter via facilitated diffusion (periplasm) | 2-Acyl-sn-glycero-3-phosphoglycerol (n-C14:1) [periplasm] → 2-Acyl-sn-glycero-3-phosphoglycerol (n-C14:1) [cytosol] | several | - | - | -
2AGPG160tipp: 2-Acyl-sn-glycero-3-phosphoglycerol (n-C16:0) transporter via facilitated diffusion (periplasm) | 2-Acyl-sn-glycero-3-phosphoglycerol (n-C16:0) [periplasm] → 2-Acyl-sn-glycero-3-phosphoglycerol (n-C16:0) [cytosol] | several | - | - | -
2AGPG161tipp: 2-Acyl-sn-glycero-3-phosphoglycerol (n-C16:1) transporter via facilitated diffusion (periplasm) | 2-Acyl-sn-glycero-3-phosphoglycerol (n-C16:1) [periplasm] → 2-Acyl-sn-glycero-3-phosphoglycerol (n-C16:1) [cytosol] | several | - | - | -
2AGPG180tipp: 2-Acyl-sn-glycero-3-phosphoglycerol (n-C18:0) transporter via facilitated diffusion (periplasm) | 2-Acyl-sn-glycero-3-phosphoglycerol (n-C18:0) [periplasm] → 2-Acyl-sn-glycero-3-phosphoglycerol (n-C18:0) [cytosol] | several | - | - | -
2AGPG181tipp: 2-Acyl-sn-glycero-3-phosphoglycerol (n-C18:1) transporter via facilitated diffusion (periplasm) | 2-Acyl-sn-glycero-3-phosphoglycerol (n-C18:1) [periplasm] → 2-Acyl-sn-glycero-3-phosphoglycerol (n-C18:1) [cytosol] | several | - | - | -
2DHGLCNkt_tpp: 2DHGLCNkt tpp | H+ [periplasm] + 2-Dehydro-D-gluconate [periplasm] → H+ [cytosol] + 2-Dehydro-D-gluconate [cytosol] | several | - | - | -
3OXOADPt_pp: 3OXOADPt LPAREN pp RPAREN | H+ [periplasm] + 3-Oxoadipate [periplasm] ⇌ H+ [cytosol] + 3-Oxoadipate [cytosol] | several | - | WP_039846526.1 | -
4HBALDt2pp: 4-hydroxybenzoaldehyde transport in via proton symport  (periplasm) | H+ [periplasm] + 4-Hydroxybenzaldehyde [periplasm] → H+ [cytosol] + 4-Hydroxybenzaldehyde [cytosol] | several | - | - | -
4HOXPACt2pp: 4 hydroxyphenylacetate transport in via proton symport periplasm | H+ [periplasm] + 4-Hydroxyphenylacetate [periplasm] → H+ [cytosol] + 4-Hydroxyphenylacetate [cytosol] | several | - | WP_039846228.1 or WP_039846477.1 or WP_039846665.1 or WP_082046560.1 | -
ACt2rpp: Acetate reversible transport via proton symport (periplasm) | Acetate [periplasm] + H+ [periplasm] ⇌ Acetate [cytosol] + H+ [cytosol] | several | - | WP_040115699.1 | -
ADNt2pp: Adenosine transport in via proton symport (periplasm) | Adenosine [periplasm] + H+ [periplasm] ⇌ Adenosine [cytosol] + H+ [cytosol] | several | - | - | -
ALAabcpp: L-alanine transport via ABC system (periplasm) | ATP [cytosol] + H2O [cytosol] + L-Alanine [periplasm] → ADP [cytosol] + L-Alanine [cytosol] + H+ [cytosol] + Phosphate [cytosol] | several | - | (WP_022716961.1 and WP_039845524.1 and WP_039845681.1 and WP_039845682.1 and WP_039845683.1) or (WP_022716961.1 and WP_039845524.1 and WP_039845681.1 and WP_039845683.1 and WP_040116329.1) | -
ALAALAabcpp: D-alanyl-D-alanine (DalaDala) transport via ABC system (periplasm) | ATP [cytosol] + H2O [cytosol] + D-Alanyl-D-alanine [periplasm] → ADP [cytosol] + D-Alanyl-D-alanine [cytosol] + H+ [cytosol] + Phosphate [cytosol] | several | - | (WP_039844024.1 and WP_039844025.1 and WP_039844026.1 and WP_039844027.1 and WP_039846629.1) or (WP_039846483.1 and WP_039846484.1 and WP_040114784.1 and WP_040115041.1 and WP_040115692.1) | -
ASNt2rpp: L-asparagine reversible transport via proton symport (periplasm) | L-Asparagine [periplasm] + H+ [periplasm] ⇌ L-Asparagine [cytosol] + H+ [cytosol] | several | - | WP_040116149.1 | -
ASO3t8pp: Arsenite efflux via ATP hydrolysis (periplasm) | Arsenite [cytosol] + ATP [cytosol] + H2O [cytosol] → ADP [cytosol] + H+ [cytosol] + Phosphate [cytosol] + Arsenite [periplasm] | several | 3.6.3.16 | - | -
ASO4rt2rpp: Arsenate reversible transport via symport (periplasm) | H+ [periplasm] + Arsenate [periplasm] ⇌ Arsenate [cytosol] + H+ [cytosol] | several | - | WP_040114568.1 | -
ASPabcpp: L-aspartate transport via ABC system (periplasm) | ATP [cytosol] + H2O [cytosol] + L-Aspartate [periplasm] → ADP [cytosol] + L-Aspartate [cytosol] + H+ [cytosol] + Phosphate [cytosol] | several | 3.6.3.21 | WP_039844780.1 and WP_039844781.1 and WP_039844782.1 and WP_039844783.1 | -
ASPt2_2pp: Aspartate transport via proton symport (2 H) (periplasm) | L-Aspartate [periplasm] + 2 H+ [periplasm] → L-Aspartate [cytosol] + 2 H+ [cytosol] | several | - | WP_040115699.1 | -
BUTSO3abcpp: Butanesulfonate transport via ABC system (periplasm) | ATP [cytosol] + H2O [cytosol] + Butanesulfonate [periplasm] → ADP [cytosol] + Butanesulfonate [cytosol] + H+ [cytosol] + Phosphate [cytosol] | several | - | (WP_039845091.1 and WP_039845092.1 and WP_040114611.1) or (WP_039845091.1 and WP_039845092.1 and WP_040114710.1) or (WP_040116101.1 and WP_040116102.1 and WP_040116694.1) | -
BZALCt2pp: Benzyl alcohol transport in via proton symport (periplasm) | H+ [periplasm] + Benzyl alcohol [periplasm] → H+ [cytosol] + Benzyl alcohol [cytosol] | several | - | - | -
BZt1pp: Benzoate transport in via proton symport (periplasm) | H+ [periplasm] + Benzoate [periplasm] → H+ [cytosol] + Benzoate [cytosol] | several | - | WP_040115699.1 or WP_040116157.1 | -
CGLYabcpp: L-Cysteinylglycine (Cys-Gly) transport via ABC system (periplasm) | ATP [cytosol] + H2O [cytosol] + Cys-Gly [periplasm] → ADP [cytosol] + Cys-Gly [cytosol] + H+ [cytosol] + Phosphate [cytosol] | several | - | WP_039844024.1 and WP_039844025.1 and WP_039844026.1 and WP_039844027.1 and WP_039846629.1 | -
CHLabcpp: Choline transport via ABC system (periplasm) | ATP [cytosol] + H2O [cytosol] + Choline [periplasm] → ADP [cytosol] + Choline [cytosol] + H+ [cytosol] + Phosphate [cytosol] | several | - | WP_039843797.1 and WP_039843798.1 and WP_039843799.1 and WP_039843800.1 | -
CO2tpp: CO2 transporter via diffusion (periplasm) | CO2 [periplasm] ⇌ CO2 [cytosol] | several | - | none (spontaneous) | -
CRNabcpp: L-carnitine transport via ABC system (periplasm) | ATP [cytosol] + H2O [cytosol] + L-Carnitine [periplasm] → ADP [cytosol] + L-Carnitine [cytosol] + H+ [cytosol] + Phosphate [cytosol] | several | - | WP_039845428.1 and WP_040115842.1 and WP_082046684.1 | -
CRNt2rpp: L-carnitine outward transport (H+ antiport) | L-Carnitine [periplasm] + H+ [periplasm] ⇌ L-Carnitine [cytosol] + H+ [cytosol] | several | - | WP_039845391.1 or WP_039846526.1 | -
CRNDabcpp: D-carnitine transport via ABC system (periplasm) | ATP [cytosol] + H2O [cytosol] + D-Carnitine [periplasm] → ADP [cytosol] + D-Carnitine [cytosol] + H+ [cytosol] + Phosphate [cytosol] | several | - | WP_039845428.1 and WP_040115842.1 and WP_082046684.1 | -
CRNDt2rpp: D-carnitine outward transport (H+ antiport) | D-Carnitine [periplasm] + H+ [periplasm] ⇌ D-Carnitine [cytosol] + H+ [cytosol] | several | - | WP_039845391.1 or WP_039846526.1 | -
CTBTabcpp: Crotonobetaine transport via ABC system (periplasm) | ATP [cytosol] + H2O [cytosol] + Crotonobetaine [periplasm] → ADP [cytosol] + Crotonobetaine [cytosol] + H+ [cytosol] + Phosphate [cytosol] | several | - | WP_039845428.1 and WP_040115842.1 and WP_082046684.1 | -
CTBTt2rpp: Cronobetaine outward transport (H+ antiport) | Crotonobetaine [periplasm] + H+ [periplasm] ⇌ Crotonobetaine [cytosol] + H+ [cytosol] | several | - | WP_039845391.1 or WP_039846526.1 | -
CUabcpp: Copper transport via ABC system (periplasm) | ATP [cytosol] + H2O [cytosol] + Cu2+ [periplasm] → ADP [cytosol] + Cu2+ [cytosol] + H+ [cytosol] + Phosphate [cytosol] | several | 3.6.3.4 | WP_052451691.1 | -
CYTDt2pp: Cytidine transport in via proton symport (periplasm) | Cytidine [periplasm] + H+ [periplasm] ⇌ Cytidine [cytosol] + H+ [cytosol] | several | - | - | -
DARBt3ipp: D-arabinose transport via proton antiport (periplasm) | H+ [periplasm] + D Arabinose [cytosol] → H+ [cytosol] + D Arabinose [periplasm] | several | - | WP_039846041.1 or WP_040115742.1 | -
ETHSO3abcpp: Ethanesulfonate transport via ABC system (periplasm) | ATP [cytosol] + H2O [cytosol] + Ethanesulfonate [periplasm] → ADP [cytosol] + Ethanesulfonate [cytosol] + H+ [cytosol] + Phosphate [cytosol] | several | - | (WP_039845091.1 and WP_039845092.1 and WP_040114611.1) or (WP_039845091.1 and WP_039845092.1 and WP_040114710.1) or (WP_039845091.1 and WP_039845092.1 and WP_082046677.1) or (WP_040116101.1 and WP_040116102.1 and WP_040116694.1) | -
ETOHtrpp: Ethanol reversible transport via diffusion (periplasm) | Ethanol [periplasm] ⇌ Ethanol [cytosol] | several | - | none (spontaneous) | -
FACOAL40It2pp: Fatty-acid--CoA ligase (isobutanoate transport via vectoral Co-A coupling) | ATP [cytosol] + CoA [cytosol] + H+ [periplasm] + Isobutyrate [periplasm] → AMP [cytosol] + H+ [cytosol] + Diphosphate [cytosol] + Isobutyryl-CoA [cytosol] | several | - | WP_040116111.1 | -
FACOAL40t2pp: Fatty-acid--CoA ligase (butanoate transport via vectoral Co-A coupling) | ATP [cytosol] + CoA [cytosol] + Butyrate (n-C4:0) [periplasm] + H+ [periplasm] → AMP [cytosol] + Butanoyl-CoA [cytosol] + H+ [cytosol] + Diphosphate [cytosol] | several | - | WP_040116111.1 | -
FACOAL50It2pp: Fatty-acid--CoA ligase (isovalerate transport via vectoral Co-A coupling) | ATP [cytosol] + CoA [cytosol] + H+ [periplasm] + 3-Methylbutanoic acid [periplasm] → AMP [cytosol] + H+ [cytosol] + Diphosphate [cytosol] + Isovaleryl-CoA [cytosol] | several | - | WP_040116111.1 | -
FE2Gabcpp: Iron (II) transport via ABC system (GTP) (periplasm) | GTP [cytosol] + H2O [cytosol] + Fe2+ [periplasm] → Fe2+ [cytosol] + GDP [cytosol] + H+ [cytosol] + Phosphate [cytosol] | several | - | WP_039846502.1 | -
FE3Gabcpp: Iron (III) transport via ABC system (GTP) (periplasm) | GTP [cytosol] + H2O [cytosol] + Fe3+ [periplasm] → Fe3+ [cytosol] + GDP [cytosol] + H+ [cytosol] + Phosphate [cytosol] | several | - | WP_039846502.1 | -
FEENTER2tpp: Enterochelin transport2 via ABC system periplasm | ATP [cytosol] + Enterochelin [cytosol] + H2O [cytosol] → ADP [cytosol] + H+ [cytosol] + Phosphate [cytosol] + Enterochelin [periplasm] | several | - | WP_039844272.1 | -
FEENTERtpp: Enterochelin transport (secretion) | Enterochelin [cytosol] + H+ [periplasm] → H+ [cytosol] + Enterochelin [periplasm] | several | - | WP_040114535.1 | -
FUMt2_2pp: Fumarate transport via proton symport (2 H) (periplasm) | Fumarate [periplasm] + 2 H+ [periplasm] → Fumarate [cytosol] + 2 H+ [cytosol] | several | - | WP_040115699.1 | -
G3PCabcpp: Sn-glycerol-3-phosphocholine transport via ABC system (periplasm) | ATP [cytosol] + H2O [cytosol] + Sn-Glycero-3-phosphocholine [periplasm] → ADP [cytosol] + Sn-Glycero-3-phosphocholine [cytosol] + H+ [cytosol] + Phosphate [cytosol] | several | - | (WP_040115202.1 and WP_040115548.1 and WP_040115549.1 and WP_040115550.1) or (WP_040115266.1 and WP_040115548.1 and WP_040115549.1 and WP_040115550.1) or (WP_040115313.1 and WP_040115548.1 and WP_040115549.1 and WP_040115550.1) or (WP_040115548.1 and WP_040115549.1 and WP_040115550.1 and WP_040115728.1) | -
G3PEabcpp: Sn-glycerol-3-phosphoethanolamine transport via ABC system (periplasm) | ATP [cytosol] + H2O [cytosol] + Sn-Glycero-3-phosphoethanolamine [periplasm] → ADP [cytosol] + Sn-Glycero-3-phosphoethanolamine [cytosol] + H+ [cytosol] + Phosphate [cytosol] | several | - | (WP_040115202.1 and WP_040115548.1 and WP_040115549.1 and WP_040115550.1) or (WP_040115266.1 and WP_040115548.1 and WP_040115549.1 and WP_040115550.1) or (WP_040115313.1 and WP_040115548.1 and WP_040115549.1 and WP_040115550.1) or (WP_040115548.1 and WP_040115549.1 and WP_040115550.1 and WP_040115728.1) | -
G3PGabcpp: Sn-glycerol-3-phosphoglycerol transport via ABC system (periplasm) | ATP [cytosol] + H2O [cytosol] + Glycerophosphoglycerol [periplasm] → ADP [cytosol] + Glycerophosphoglycerol [cytosol] + H+ [cytosol] + Phosphate [cytosol] | several | - | (WP_040115202.1 and WP_040115548.1 and WP_040115549.1 and WP_040115550.1) or (WP_040115266.1 and WP_040115548.1 and WP_040115549.1 and WP_040115550.1) or (WP_040115313.1 and WP_040115548.1 and WP_040115549.1 and WP_040115550.1) or (WP_040115548.1 and WP_040115549.1 and WP_040115550.1 and WP_040115728.1) | -
G3PIabcpp: Sn-glycerol-3-phosphoethanolamine transport via ABC system (periplasm) | ATP [cytosol] + H2O [cytosol] + Sn-Glycero-3-phospho-1-inositol [periplasm] → ADP [cytosol] + Sn-Glycero-3-phospho-1-inositol [cytosol] + H+ [cytosol] + Phosphate [cytosol] | several | - | (WP_040115202.1 and WP_040115548.1 and WP_040115549.1 and WP_040115550.1) or (WP_040115266.1 and WP_040115548.1 and WP_040115549.1 and WP_040115550.1) or (WP_040115313.1 and WP_040115548.1 and WP_040115549.1 and WP_040115550.1) or (WP_040115548.1 and WP_040115549.1 and WP_040115550.1 and WP_040115728.1) | -
G3PSabcpp: Sn-glycerol-3-phosphoserine transport via ABC system (periplasm) | ATP [cytosol] + H2O [cytosol] + Glycerophosphoserine [periplasm] → ADP [cytosol] + Glycerophosphoserine [cytosol] + H+ [cytosol] + Phosphate [cytosol] | several | - | (WP_040115202.1 and WP_040115548.1 and WP_040115549.1 and WP_040115550.1) or (WP_040115266.1 and WP_040115548.1 and WP_040115549.1 and WP_040115550.1) or (WP_040115313.1 and WP_040115548.1 and WP_040115549.1 and WP_040115550.1) or (WP_040115548.1 and WP_040115549.1 and WP_040115550.1 and WP_040115728.1) | -
GALabcpp: D-galactose transport via ABC system (periplasm) | ATP [cytosol] + H2O [cytosol] + D-Galactose [periplasm] → ADP [cytosol] + D-Galactose [cytosol] + H+ [cytosol] + Phosphate [cytosol] | several | 3.6.3.17 | (WP_039843783.1 and WP_039844856.1 and WP_039844858.1 and WP_039844859.1) or (WP_039844856.1 and WP_039844857.1 and WP_039844858.1 and WP_039844859.1) | -
GALCTNLt2pp: L-galactonate transport via proton symport (periplasm) | L-Galactonate [periplasm] + H+ [periplasm] → L-Galactonate [cytosol] + H+ [cytosol] | several | - | WP_039846665.1 | -
GALURt2rpp: D-galacturonate transport via proton symport, reversible (periplasm) | D-Galacturonate [periplasm] + H+ [periplasm] ⇌ D-Galacturonate [cytosol] + H+ [cytosol] | several | - | - | -
GLCabcpp: D-glucose transport via ABC system (periplasm) | ATP [cytosol] + H2O [cytosol] + D-Glucose [periplasm] → ADP [cytosol] + D-Glucose [cytosol] + H+ [cytosol] + Phosphate [cytosol] | several | 3.6.3.17 | WP_022715992.1 and WP_039846205.1 and WP_039846206.1 and WP_040116005.1 | -
GLCNt2rpp: D-gluconate transport via proton symport, reversible (periplasm) | D-Gluconate [periplasm] + H+ [periplasm] ⇌ D-Gluconate [cytosol] + H+ [cytosol] | several | - | - | -
GLUabcpp: L-glutamate transport via ABC system (periplasm) | ATP [cytosol] + H2O [cytosol] + L-Glutamate [periplasm] → ADP [cytosol] + L-Glutamate [cytosol] + H+ [cytosol] + Phosphate [cytosol] | several | 3.6.3.21 | WP_039844780.1 and WP_039844781.1 and WP_039844782.1 and WP_039844783.1 | -
GLYBabcpp: Glycine betaine transport via ABC system (periplasm) | ATP [cytosol] + H2O [cytosol] + Glycine betaine [periplasm] → ADP [cytosol] + Glycine betaine [cytosol] + H+ [cytosol] + Phosphate [cytosol] | several | - | (WP_039843797.1 and WP_039843798.1) or (WP_022714157.1 and WP_039845519.1 and WP_039845520.1) or (WP_039843797.1 and WP_039843798.1 and WP_039843799.1 and WP_039843800.1) | -
GLYBt2pp: Glycine betaine transport via proton symport (periplasm) | Glycine betaine [periplasm] + H+ [periplasm] → Glycine betaine [cytosol] + H+ [cytosol] | several | - | WP_039846526.1 | -
GLYC2Pabcpp: Sn-Glycerol 2-phosphate transport via ABC system (periplasm) | ATP [cytosol] + H2O [cytosol] + Glycerol 2-phosphate [periplasm] → ADP [cytosol] + Glycerol 2-phosphate [cytosol] + H+ [cytosol] + Phosphate [cytosol] | several | - | (WP_040115202.1 and WP_040115548.1 and WP_040115549.1 and WP_040115550.1) or (WP_040115266.1 and WP_040115548.1 and WP_040115549.1 and WP_040115550.1) or (WP_040115313.1 and WP_040115548.1 and WP_040115549.1 and WP_040115550.1) | -
GLYC3Pabcpp: Sn-Glycerol 3-phosphate transport via ABC system (periplasm) | ATP [cytosol] + H2O [cytosol] + Glycerol 3-phosphate [periplasm] → ADP [cytosol] + Glycerol 3-phosphate [cytosol] + H+ [cytosol] + Phosphate [cytosol] | several | 3.6.3.20 | (WP_040115202.1 and WP_040115548.1 and WP_040115549.1 and WP_040115550.1) or (WP_040115266.1 and WP_040115548.1 and WP_040115549.1 and WP_040115550.1) or (WP_040115313.1 and WP_040115548.1 and WP_040115549.1 and WP_040115550.1) or (WP_040115548.1 and WP_040115549.1 and WP_040115550.1 and WP_040115728.1) | -
GLYCtpp: Glycerol transport via channel (periplasm) | Glycerol [cytosol] ⇌ Glycerol [periplasm] | several | - | none (spontaneous) | -
GSNt2pp: Guanosine transport in via proton symport (periplasm) | Guanosine [periplasm] + H+ [periplasm] → Guanosine [cytosol] + H+ [cytosol] | several | - | - | -
H2Otpp: H2O transport via diffusion (periplasm) | H2O [periplasm] ⇌ H2O [cytosol] | several | - | WP_039845615.1 (can also be spontaneous) | -
H2tpp: Hydrogen transport diffusion (periplasm) | H2 [periplasm] ⇌ H2 [cytosol] | several | - | none (spontaneous) | -
HEXt2rpp: Hexanoate transport via proton symport, reversible (periplasm) | H+ [periplasm] + Hexanoate (n-C6:0) [periplasm] ⇌ H+ [cytosol] + Hexanoate (n-C6:0) [cytosol] | several | - | - | -
HISabcpp: L-histidine transport via ABC system (periplasm) | ATP [cytosol] + H2O [cytosol] + L-Histidine [periplasm] → ADP [cytosol] + H+ [cytosol] + L-Histidine [cytosol] + Phosphate [cytosol] | several | 3.6.3.21 | (WP_039844200.1 and WP_040116240.1) or (WP_039844780.1 and WP_039844781.1 and WP_039844782.1 and WP_039844783.1) | -
HKtpp: H+/K+ gastric/non-gastric P-ATPase and ABC ATPase (periplasm) | ATP [cytosol] + H2O [cytosol] + Potassium [periplasm] → ADP [cytosol] + Potassium [cytosol] + Phosphate [cytosol] + H+ [periplasm] | several | 3.6.3.12 | WP_040115324.1 and WP_040115325.1 and WP_040115326.1 | -
ILEabcpp: L-isoleucine transport via ABC system (periplasm) | ATP [cytosol] + H2O [cytosol] + L-Isoleucine [periplasm] → ADP [cytosol] + H+ [cytosol] + L-Isoleucine [cytosol] + Phosphate [cytosol] | several | - | (WP_039844780.1 and WP_039844781.1 and WP_039844782.1 and WP_039844783.1) or (WP_022716961.1 and WP_039845524.1 and WP_039845681.1 and WP_039845682.1 and WP_039845683.1) or (WP_022716961.1 and WP_039845524.1 and WP_039845681.1 and WP_039845683.1 and WP_040116329.1) | -
ISETACabcpp: Isethionate transport via ABC system (periplasm) | ATP [cytosol] + H2O [cytosol] + Isethionic acid [periplasm] → ADP [cytosol] + H+ [cytosol] + Isethionic acid [cytosol] + Phosphate [cytosol] | several | - | (WP_039845091.1 and WP_039845092.1 and WP_040114611.1) or (WP_039845091.1 and WP_039845092.1 and WP_040114710.1) or (WP_039845091.1 and WP_039845092.1 and WP_082046677.1) or (WP_040116101.1 and WP_040116102.1 and WP_040116694.1) | -
K2L4Aabcpp: KDO(2)-lipid IV A transport via ABC system (periplasm) | ATP [cytosol] + H2O [cytosol] + KDO(2)-lipid IV(A) [cytosol] → ADP [cytosol] + H+ [cytosol] + Phosphate [cytosol] + KDO(2)-lipid IV(A) [periplasm] | several | - | WP_039845778.1 | -
LCTSt3ipp: Lactose transport via proton aniport (periplasm) | Lactose [cytosol] + H+ [periplasm] → H+ [cytosol] + Lactose [periplasm] | several | - | WP_039846041.1 or WP_040116655.1 | -
LEUabcpp: L-leucine transport via ABC system (periplasm) | ATP [cytosol] + H2O [cytosol] + L-Leucine [periplasm] → ADP [cytosol] + H+ [cytosol] + L-Leucine [cytosol] + Phosphate [cytosol] | several | - | (WP_022716961.1 and WP_039845681.1 and WP_039845682.1 and WP_039845683.1) or (WP_039844780.1 and WP_039844781.1 and WP_039844782.1 and WP_039844783.1) or (WP_022716961.1 and WP_039845524.1 and WP_039845681.1 and WP_039845682.1 and WP_039845683.1) or (WP_022716961.1 and WP_039845524.1 and WP_039845681.1 and WP_039845683.1 and WP_040116329.1) | -
MALDt2_2pp: D-Malate transport via proton symport (2 H) (periplasm) | 2 H+ [periplasm] + D-Malate [periplasm] → 2 H+ [cytosol] + D-Malate [cytosol] | several | - | WP_040115699.1 | -
MALt2_2pp: Malate transport via proton symport (2 H) (periplasm) | 2 H+ [periplasm] + L-Malate [periplasm] → 2 H+ [cytosol] + L-Malate [cytosol] | several | - | WP_040115699.1 | -
MEOHtrpp: Methanol reversible transport via diffusion (periplasm) | Methanol [periplasm] ⇌ Methanol [cytosol] | several | - | none (spontaneous) | -
METabcpp: L-methionine transport via ABC system (periplasm) | ATP [cytosol] + H2O [cytosol] + L-Methionine [periplasm] → ADP [cytosol] + H+ [cytosol] + L-Methionine [cytosol] + Phosphate [cytosol] | several | - | (WP_039846149.1 and WP_040114619.1) or (WP_039846147.1 and WP_039846148.1 and WP_039846149.1) or (WP_039846147.1 and WP_039846149.1 and WP_040114619.1) or (WP_039844780.1 and WP_039844781.1 and WP_039844782.1 and WP_039844783.1) | -